Organism: Cyanidioschyzon merolae

Inferred computationally, by protein orthology, from the curated rice pathway; names of forms and residue numbers follow that pathway's proteins.

Steps:

Step 1. Conversion of Glu-6P into Inositol-3P
Inputs: Glc6P
Outputs: I3P
Takes place in: cytosol
Enzyme or catalyst: CYME_CMR036C, inositol-3-phosphate synthase activity (EC 5.5.1.4)
Where:
  Glc6P = D-glucopyranose 6-phosphate
  I3P = 1D-myo-inositol 3-phosphate

Genes (1): CYME_CMR036C

These steps make up the pathway: Phytic acid biosynthesis (lipid-independent)
Plant Reactome R-CME-1119434; GO: obsolete myo-inositol hexakisphosphate biosynthetic process, lipid-independent (GO:0033548)

Part of: Phytic acid biosynthesis